Photosynthesis > photophosphorylation > photosystem II > assembly > assembly factor (RBD1)
Dioscorea dumetorum, MapMan bin assignment (PLAZA 5.0)

Identifier: 1.1.1.3.15
Parent bin: Photosynthesis > photophosphorylation > photosystem II > assembly

Genes assigned to this bin (1):
- DDU256G0233
